Lipopolysaccharide biosynthesis in Desulfacinum hydrothermale DSM 13146

Class: Bacterial outer membrane biogenesis. Proteins placed by automatic annotation (unreviewed entries).

Member: 3-deoxy-8-phosphooctulonate synthase (EC 2.5.1.55). Genes: kdsA (SAMN02746041_02691, A0A1W1XRZ3)
  D-arabinose 5-phosphate + phosphoenolpyruvate + H2O = 3-deoxy-alpha-D-manno-2-octulosonate-8-phosphate + phosphate [RHEA:14053]
